Organism: Gouania willdenowi. Proteins placed by automatic annotation (unreviewed entries).

Other members. Genes: phkb (A0A8C5EGA5), phka1a (A0A8C5GL75), phka2 (A0A8C5HRZ8)

Pathway: glycogen metabolism (glycan biosynthesis) in Gouania willdenowi.
